AGORA2 Enterobacter hormaechei ATCC 49162: Aminobenzoate degradation
Organism: Enterobacter hormaechei ATCC 49162
7 reactions and 11 genes.

reaction | equation | compartment | EC | gene rule | PMID
4HBALDDH: 4 Hydroxybenzaldehyde NADP oxidoreductase | 4-Hydroxybenzaldehyde (iJN746) + Water + Nicotinamide adenine dinucleotide phosphate => 4-hydroxybenzoate + 2 proton + Nicotinamide adenine dinucleotide phosphate - reduced | cytosol | - | epd [WP_006811899.1] | -
4HBZCL: 4 hydroxybenzoate carboxy lyase phenol forming | 4-hydroxybenzoate + proton <=> Carbon dioxide + Phenol | cytosol | - | BH712_RS12235 or asd [WP_032673801.1] | -
4NTPPH2: 4-Nitrophenyl phosphate phosphohydrolase | 4-nitrophenyl phosphate(2-) + Water => proton + hydrogenphosphate + 4-Hydroxynitrobenzene, p-Nitrophenol | cytosol | 3.1.3.1, 3.1.3.2, 3.1.3.41 | pglZ [WP_006812023.1] or (I6L63_RS13960 [WP_032673567.1] or yidA [WP_006808774.1]) | -
AAT: ATP:anthranilate N-adenylyltransferase | anthranilate + ATP <=> N-Adenylylanthranilate + Diphosphate | cytosol | - | BH712_RS10195 | -
ABZOOR: 4-aminobenzoate,NADPH:oxygen oxidoreductase (1-hydroxylating, decarboxylating) | 4-Aminobenzoate + 2 proton + Nicotinamide adenine dinucleotide phosphate - reduced + O2 => 4-Aminophenol + Carbon dioxide + Water + Nicotinamide adenine dinucleotide phosphate | cytosol | - | I6L63_RS18420 [WP_006810249.1] or BH712_RS11355 | -
ABZOR: 4-aminobenzoate,NADH:oxygen oxidoreductase (1-hydroxylating, decarboxylating) | 4-Aminobenzoate + 2 proton + Nicotinamide adenine dinucleotide - reduced + O2 => 4-Aminophenol + Carbon dioxide + Water + Nicotinamide adenine dinucleotide | cytosol | - | I6L63_RS18420 [WP_006810249.1] or BH712_RS11355 | -
BZAMAH: Acylamide aminohydrolase | Benzamide + Water => benzoate + Ammonium | cytosol | 3.5.1.4 | BH712_RS09935 or BH712_RS07710 | -